Glycerophospholipid metabolism in Dietzia alimentaria 72
Subsystem of EMBL GEMs Dietzia alimentaria 72, a genome-scale metabolic model of Dietzia alimentaria 72. It holds 93 reactions and 17 genes.
The model file names no subsystems; reactions are grouped by the subsystem or pathway that their identifiers have in BiGG, VMH, KEGG or MetaCyc, so a group may be only a fragment of its pathway.

- 2-Acyl-sn-glycero-3-phosphoethanolamine (n-C14:0) + ATP + Tetradecanoate (n-C14:0) → AMP + Phosphatidylethanolamine (ditetradecanoyl, n-C14:0) + Diphosphate in the cytosol. 2-acyl-glycerophospho-ethanolamine acyltransferase (n-C14:0), encoded by WP_010540565.1.
- Dodecanoyl-ACP (n-C12:0ACP) + H+ + Phosphate → Acyl carrier protein + Dodecanoly-phosphate (n-C12:0) in the cytosol. Acyl-(acyl carrier protein):phosphate acyltransferase (C12:0), no gene assigned.
- Dodecanoly-phosphate (n-C12:0) + H2O → Dodecanoate (n-C12:0) + 2 H+ + Phosphate in the cytosol. Acylphosphatase (C12:0), encoded by WP_010541537.1.
- 2-Acyl-sn-glycero-3-phosphoethanolamine (n-C12:0) + ATP + Dodecanoate (n-C12:0) → AMP + Phosphatidylethanolamine (didodecanoyl, n-C12:0) + Diphosphate in the cytosol. 2-acyl-glycerophospho-ethanolamine acyltransferase (n-C12:0), encoded by WP_010540565.1.
- H+ + Phosphate + Cis-tetradec-7-enoyl-[acyl-carrier protein] (n-C14:1) → Acyl carrier protein + Tetradecanoyl-phosphate (n-C14:1) in the cytosol. Acyl-(acyl carrier protein):phosphate acyltransferase (C14:1), no gene assigned.
- H2O + Tetradecanoyl-phosphate (n-C14:1) → 2 H+ + Phosphate + Tetradecenoate (n-C14:1) in the cytosol. Acylphosphatase (C14:1), encoded by WP_010541537.1.
- 2-Acyl-sn-glycero-3-phosphoethanolamine (n-C14:1) + ATP + Tetradecenoate (n-C14:1) → AMP + Phosphatidylethanolamine (ditetradec-7-enoyl, n-C14:1) + Diphosphate in the cytosol. 2-acyl-glycerophospho-ethanolamine acyltransferase (n-C14:1), encoded by WP_010540565.1.
- 2-Acyl-sn-glycero-3-phosphoglycerol (n-C14:1) + ATP + Tetradecenoate (n-C14:1) → AMP + Phosphatidylglycerol (ditetradec-7-enoyl, n-C14:1) + Diphosphate in the cytosol. 2-acyl-glycerophospho-glycerol acyltransferase (n-C14:1), encoded by WP_010540565.1.
- H+ + Cis-hexadec-9-enoyl-[acyl-carrier protein] (n-C16:1) + Phosphate → Acyl carrier protein + Hexadecanoyl-phosphate (n-C16:1) in the cytosol. Acyl-(acyl carrier protein):phosphate acyltransferase (C16:1), no gene assigned.
- H2O + Hexadecanoyl-phosphate (n-C16:1) → 2 H+ + Hexadecenoate (n-C16:1) + Phosphate in the cytosol. Acylphosphatase (C16:1), encoded by WP_010541537.1.
- 2-Acyl-sn-glycero-3-phosphoethanolamine (n-C16:1) + ATP + Hexadecenoate (n-C16:1) → AMP + Phosphatidylethanolamine (dihexadec-9enoyl, n-C16:1) + Diphosphate in the cytosol. 2-acyl-glycerophospho-ethanolamine acyltransferase (n-C16:1), encoded by WP_010540565.1.
- 2-Acyl-sn-glycero-3-phosphoglycerol (n-C16:1) + ATP + Hexadecenoate (n-C16:1) → AMP + Phosphatidylglycerol (dihexadec-9-enoyl, n-C16:1) + Diphosphate in the cytosol. 2-acyl-glycerophospho-glycerol acyltransferase (n-C16:1), encoded by WP_010540565.1.
- H+ + Cis-octadec-11-enoyl-[acyl-carrier protein] (n-C18:1) + Phosphate → Acyl carrier protein + Octadecanoyl-phosphate (n-C18:1) in the cytosol. Acyl-(acyl carrier protein):phosphate acyltransferase (C18:1), no gene assigned.
- H2O + Octadecanoyl-phosphate (n-C18:1) → 2 H+ + Octadecenoate (n-C18:1) + Phosphate in the cytosol. Acylphosphatase (C18:1), encoded by WP_010541537.1.
- 2-Acyl-sn-glycero-3-phosphoethanolamine (n-C18:1) + ATP + Octadecenoate (n-C18:1) → AMP + Phosphatidylethanolamine (dioctadec-11-enoyl, n-C18:1) + Diphosphate in the cytosol. 2-acyl-glycerophospho-ethanolamine acyltransferase (n-C18:1), encoded by WP_010540565.1.
- 2-Acyl-sn-glycero-3-phosphoglycerol (n-C18:1) + ATP + Octadecenoate (n-C18:1) → AMP + Phosphatidylglycerol (dioctadec-11-enoyl, n-C18:1) + Diphosphate in the cytosol. 2-acyl-glycerophospho-glycerol acyltransferase (n-C18:1), encoded by WP_010540565.1.
- Acetol + H+ + NADH → (R)-Propane-1,2-diol + NAD+ in the cytosol. Aldose reductase (acetol), encoded by WP_010539590.1.
- 1,2-Diacyl-sn-glycerol (didodecanoyl, n-C12:0) + ATP → ADP + H+ + 1,2-didodecanoyl-sn-glycerol 3-phosphate in the cytosol. Diacylglycerol kinase (n-C12:0), encoded by WP_010541116.1.
- CTP + H+ + 1,2-didodecanoyl-sn-glycerol 3-phosphate → CDP-1,2-didodecanoylglycerol + Diphosphate in the cytosol. CDP-diacylglycerol synthetase (n-C12:0) (EC 2.7.7.41), encoded by WP_010541587.1.
- CDP-1,2-didodecanoylglycerol + Glycerol 3-phosphate → CMP + H+ + Phosphatidylglycerophosphate (didodecanoyl, n-C12:0) in the cytosol. Phosphatidylglycerol synthase (n-C12:0) (EC 2.7.8.5), no gene assigned.
- H2O + Phosphatidylglycerophosphate (didodecanoyl, n-C12:0) → Phosphatidylglycerol (didodecanoyl, n-C12:0) + Phosphate in the cytosol. Phosphatidylglycerol phosphate phosphatase (n-C14:0) (EC 3.1.3.27), no gene assigned.
- 1,2-Diacyl-sn-glycerol (ditetradecanoyl, n-C14:0) + ATP → ADP + H+ + 1,2-ditetradecanoyl-sn-glycerol 3-phosphate in the cytosol. Diacylglycerol kinase (n-C14:0), encoded by WP_010541116.1.
- CTP + H+ + 1,2-ditetradecanoyl-sn-glycerol 3-phosphate → CDP-1,2-ditetradecanoylglycerol + Diphosphate in the cytosol. CDP-diacylglycerol synthetase (n-C14:0) (EC 2.7.7.41), encoded by WP_010541587.1.
- CDP-1,2-ditetradecanoylglycerol + Glycerol 3-phosphate → CMP + H+ + Phosphatidylglycerophosphate (ditetradecanoyl, n-C14:0) in the cytosol. Phosphatidylglycerol synthase (n-C14:0), no gene assigned.
- H2O + Phosphatidylglycerophosphate (ditetradecanoyl, n-C14:0) → Phosphatidylglycerol (ditetradecanoyl, n-C14:0) + Phosphate in the cytosol. Phosphatidylglycerol phosphate phosphatase (n-C14:0), no gene assigned.
- 1,2-Diacyl-sn-glycerol (dioctadecanoyl, n-C18:0) + ATP → ADP + H+ + 1,2-dioctadecanoyl-sn-glycerol 3-phosphate in the cytosol. Diacylglycerol kinase (n-C18:0), encoded by WP_010541116.1.
- CTP + H+ + 1,2-dioctadecanoyl-sn-glycerol 3-phosphate → CDP-1,2-dioctadecanoylglycerol + Diphosphate in the cytosol. CDP-diacylglycerol synthetase (n-C18:0) (EC 2.7.7.41), encoded by WP_010541587.1.
- CDP-1,2-dioctadecanoylglycerol + Glycerol 3-phosphate → CMP + H+ + Phosphatidylglycerophosphate (dioctadecanoyl, n-C18:0) in the cytosol. Phosphatidylglycerol synthase (n-C18:0) (EC 2.7.8.5), no gene assigned.
- H2O + Phosphatidylglycerophosphate (dioctadecanoyl, n-C18:0) → Phosphatidylglycerol (dioctadecanoyl, n-C18:0) + Phosphate in the cytosol. Phosphatidylglycerol phosphate phosphatase (n-C18:0) (EC 3.1.3.27), no gene assigned.
- CDP-1,2-dioctadecanoylglycerol + L-Serine → CMP + H+ + Phosphatidylserine (dioctadecanoyl, n-C18:0) in the cytosol. Phosphatidylserine syntase (n-C18:0) (EC 2.7.8.8), no gene assigned.
- H+ + Phosphatidylserine (dioctadecanoyl, n-C18:0) → CO2 + Phosphatidylethanolamine (dioctadecanoyl, n-C18:0) in the cytosol. Phosphatidylserine decarboxylase (n-C18:0) (EC 4.1.1.65), no gene assigned.
- 2-hexadec-9-enoyl-sn-glycerol 3-phosphate + H2O → Glycerol 3-phosphate + 2 H+ + Hexadecenoate (n-C16:1) in the cytosol. Lysophospholipase L2 (2-acylglycerophosphotidate, n-C16:1), no gene assigned.
- Glycerol 3-phosphate + Palmitoyl-ACP (n-C16:0ACP) → 1-hexadecanoyl-sn-glycerol 3-phosphate + Acyl carrier protein in the cytosol. Glycerol-3-phosphate acyltransferase (C16:0) (EC 2.3.1.15), no gene assigned.
- 1-hexadecanoyl-sn-glycerol 3-phosphate + Palmitoyl-ACP (n-C16:0ACP) → Acyl carrier protein + 1,2-dihexadecanoyl-sn-glycerol 3-phosphate in the cytosol. 1-hexadecanoyl-sn-glycerol 3-phosphate O-acyltransferase (n-C16:0) (EC 2.3.1.51), encoded by WP_010540089.1 or WP_010540568.1 or WP_010540936.1.
- CTP + H+ + 1,2-dihexadecanoyl-sn-glycerol 3-phosphate → CDP-1,2-dihexadecanoylglycerol + Diphosphate in the cytosol. CDP-diacylglycerol synthetase (n-C16:0) (EC 2.7.7.41), encoded by WP_010541562.1 or WP_010541587.1.
- CDP-1,2-dihexadecanoylglycerol + Glycerol 3-phosphate → CMP + H+ + Phosphatidylglycerophosphate (dihexadecanoyl, n-C16:0) in the cytosol. Phosphatidylglycerol synthase (n-C16:0) (EC 2.7.8.5), encoded by WP_010541605.1 or WP_029458322.1.
- CDP-1,2-dihexadecanoylglycerol + L-Serine → CMP + H+ + Phosphatidylserine (dihexadecanoyl, n-C16:0) in the cytosol. Phosphatidylserine syntase (n-C16:0) (EC 2.7.8.8), no gene assigned.
- H+ + Phosphatidylserine (dihexadecanoyl, n-C16:0) → CO2 + Phosphatidylethanolamine (dihexadecanoyl, n-C16:0) in the cytosol. Phosphatidylserine decarboxylase (n-C16:0) (EC 4.1.1.65), no gene assigned.
- Glycerol 3-phosphate + Cis-hexadec-9-enoyl-[acyl-carrier protein] (n-C16:1) → 1-hexadec-9-enoyl-sn-glycerol 3-phosphate + Acyl carrier protein in the cytosol. Glycerol-3-phosphate acyltransferase (C16:1) (EC 2.3.1.15), no gene assigned.
- 1-hexadec-9-enoyl-sn-glycerol 3-phosphate + Cis-hexadec-9-enoyl-[acyl-carrier protein] (n-C16:1) → Acyl carrier protein + 1,2-dihexadec-9-enoyl-sn-glycerol 3-phosphate in the cytosol. 1-hexadec-7-enoyl-sn-glycerol 3-phosphate O-acyltransferase (n-C16:1) (EC 2.3.1.51), encoded by WP_010540936.1.
- CTP + H+ + 1,2-dihexadec-9-enoyl-sn-glycerol 3-phosphate → CDP-1,2-dihexadec-9-enoylglycerol + Diphosphate in the cytosol. CDP-diacylglycerol synthetase (n-C16:1) (EC 2.7.7.41), encoded by WP_010541587.1.
- CDP-1,2-dihexadec-9-enoylglycerol + H2O → CMP + 2 H+ + 1,2-dihexadec-9-enoyl-sn-glycerol 3-phosphate in the cytosol. CDP-Diacylglycerol pyrophostatase (n-C16:1) (EC 3.6.1.26), no gene assigned.
- H2O + 1,2-dihexadec-9-enoyl-sn-glycerol 3-phosphate → 1,2-Diacyl-sn-glycerol (dihexadec-9-enoyl, n-C16:1) + Phosphate in the cytosol. Phosphatidate phosphatase (n-C16:1), no gene assigned.
- 1,2-Diacyl-sn-glycerol (dihexadec-9-enoyl, n-C16:1) + ATP → ADP + H+ + 1,2-dihexadec-9-enoyl-sn-glycerol 3-phosphate in the cytosol. Diacylglycerol kinase (n-C16:1), encoded by WP_010541116.1.
- Glycerol 3-phosphate + Octadecanoyl-ACP (n-C18:0ACP) → 1-octadecanoyl-sn-glycerol 3-phosphate + Acyl carrier protein in the cytosol. Glycerol-3-phosphate acyltransferase (C18:0) (EC 2.3.1.15), no gene assigned.
- 1-octadecanoyl-sn-glycerol 3-phosphate + Octadecanoyl-ACP (n-C18:0ACP) → Acyl carrier protein + 1,2-dioctadecanoyl-sn-glycerol 3-phosphate in the cytosol. 1-octadecanoyl-sn-glycerol 3-phosphate O-acyltransferase (n-C18:0) (EC 2.3.1.51), encoded by WP_010540936.1.
- Glycerol 3-phosphate + Cis-octadec-11-enoyl-[acyl-carrier protein] (n-C18:1) → 1-octadec-11-enoyl-sn-glycerol 3-phosphate + Acyl carrier protein in the cytosol. Glycerol-3-phosphate acyltransferase (C18:1) (EC 2.3.1.15), no gene assigned.
- 1-octadec-11-enoyl-sn-glycerol 3-phosphate + Cis-octadec-11-enoyl-[acyl-carrier protein] (n-C18:1) → Acyl carrier protein + 1,2-dioctadec-11-enoyl-sn-glycerol 3-phosphate in the cytosol. 1-octadec-7-enoyl-sn-glycerol 3-phosphate O-acyltransferase (n-C18:1) (EC 2.3.1.51), encoded by WP_010540936.1.
- CTP + H+ + 1,2-dioctadec-11-enoyl-sn-glycerol 3-phosphate → CDP-1,2-dioctadec-11-enoylglycerol + Diphosphate in the cytosol. CDP-diacylglycerol synthetase (n-C18:1) (EC 2.7.7.41), encoded by WP_010541587.1.
- CDP-1,2-dioctadec-11-enoylglycerol + H2O → CMP + 2 H+ + 1,2-dioctadec-11-enoyl-sn-glycerol 3-phosphate in the cytosol. CDP-Diacylglycerol pyrophostatase (n-C18:1) (EC 3.6.1.26), no gene assigned.
- H2O + 1,2-dioctadec-11-enoyl-sn-glycerol 3-phosphate → 1,2-Diacyl-sn-glycerol (dioctadec-11-enoyl, n-C18:1) + Phosphate in the cytosol. Phosphatidate phosphatase (n-C18:1), no gene assigned.
- 1,2-Diacyl-sn-glycerol (dioctadec-11-enoyl, n-C18:1) + ATP → ADP + H+ + 1,2-dioctadec-11-enoyl-sn-glycerol 3-phosphate in the cytosol. Diacylglycerol kinase (n-C18:1), encoded by WP_010541116.1.
- Glycerol 3-phosphate + NAD+ ⇌ Dihydroxyacetone phosphate + H+ + NADH in the cytosol. Glycerol-3-phosphate dehydrogenase (NAD) (EC 1.1.1.94), encoded by WP_010541521.1 or WP_010542037.1 or WP_010542442.1.
- 2-octadec-11-enoyl-sn-glycerol 3-phosphate + H2O → Glycerol 3-phosphate + 2 H+ + Octadecenoate (n-C18:1) in the cytosol. Lysophospholipase L2 (2-acylglycerophosphotidate, n-C18:1), no gene assigned.
- 2-Acyl-sn-glycero-3-phosphoethanolamine (n-C16:0) + H2O → Sn-Glycero-3-phosphoethanolamine + H+ + Hexadecanoate (n-C16:0) in the cytosol. Lysophospholipase L2 (2-acylglycerophosphoethanolamine, n-C16:0) (EC 3.1.1.5), encoded by WP_010540328.1.
- Sn-Glycero-3-phosphoethanolamine + H2O → Ethanolamine + Glycerol 3-phosphate + H+ in the cytosol. Glycerophosphodiester phosphodiesterase (Glycerophosphoethanolamine) (EC 3.1.4.46), encoded by WP_010539881.1.
- 2-Acyl-sn-glycero-3-phosphoethanolamine (n-C16:0) + ATP + Hexadecanoate (n-C16:0) → AMP + Phosphatidylethanolamine (dihexadecanoyl, n-C16:0) + Diphosphate in the cytosol. 2-acyl-glycerophospho-ethanolamine acyltransferase (n-C16:0) (EC 2.3.1.40), encoded by WP_010540565.1.
- 2-Acyl-sn-glycero-3-phosphoglycerol (n-C16:0) + ATP + Hexadecanoate (n-C16:0) → AMP + Phosphatidylglycerol (dihexadecanoyl, n-C16:0) + Diphosphate in the cytosol. 2-acyl-glycerophospho-glycerol acyltransferase (n-C16:0), encoded by WP_010540565.1.
- 2-Acyl-sn-glycero-3-phosphoethanolamine (n-C18:0) + H2O → Sn-Glycero-3-phosphoethanolamine + H+ + Octadecanoate (n-C18:0) in the cytosol. Lysophospholipase L2 (2-acylglycerophosphoethanolamine, n-C18:0) (EC 3.1.1.5), encoded by WP_010540328.1.
- 2-Acyl-sn-glycero-3-phosphoethanolamine (n-C18:0) + ATP + Octadecanoate (n-C18:0) → AMP + Phosphatidylethanolamine (dioctadecanoyl, n-C18:0) + Diphosphate in the cytosol. 2-acyl-glycerophospho-ethanolamine acyltransferase (n-C18:0) (EC 2.3.1.40), encoded by WP_010540565.1.
- H2O + Phosphatidylglycerophosphate (dihexadecanoyl, n-C16:0) → Phosphatidylglycerol (dihexadecanoyl, n-C16:0) + Phosphate in the periplasm. Phosphatidylglycerol phosphate phosphatase (periplasm, n-C16:0) (EC 3.1.3.27), no gene assigned.
- 2 Phosphatidylglycerol (dihexadecanoyl, n-C16:0) ⇌ Cardiolipin (tetrahexadecanoyl, n-C16:0) + Glycerol in the periplasm. Cardiolipin synthase (periplasmic, n-C16:0), encoded by WP_010539865.1.
- Cardiolipin (tetrahexadecanoyl, n-C16:0) + H2O → H+ + 1,2-dihexadecanoyl-sn-glycerol 3-phosphate + Phosphatidylglycerol (dihexadecanoyl, n-C16:0) in the periplasm. Cardiolipin hydrolase (periplasm, n-C16:0), no gene assigned.
- H2O + 1,2-dihexadecanoyl-sn-glycerol 3-phosphate → 1-hexadecanoyl-sn-glycerol 3-phosphate + H+ + Hexadecanoate (n-C16:0) in the periplasm. Phospholipase A2 (phosphatidate, n-C16:0) (periplasm) (EC 3.1.1.4), no gene assigned.
- 1-hexadecanoyl-sn-glycerol 3-phosphate + H2O → Glycerol 3-phosphate + H+ + Hexadecanoate (n-C16:0) in the periplasm. Lysophospholipase L1 (2-acylglycerophosphotidate, n-C16:0) (periplasm) (EC 3.1.1.5), no gene assigned.
- H2O + Phosphatidylglycerol (dihexadecanoyl, n-C16:0) → 2-Acyl-sn-glycero-3-phosphoglycerol (n-C16:0) + H+ + Hexadecanoate (n-C16:0) in the periplasm. Phospholipase A1 (phosphatidylglycerol, n-C16:0) (periplasm), no gene assigned.
- 2 Phosphatidylglycerol (didodecanoyl, n-C12:0) ⇌ Cardiolipin (tetradodecanoyl, n-C12:0) + Glycerol in the periplasm. Cardiolipin synthase (periplasmic, n-C12:0), encoded by WP_010539865.1.
- Cardiolipin (tetradodecanoyl, n-C12:0) + H2O → H+ + 1,2-didodecanoyl-sn-glycerol 3-phosphate + Phosphatidylglycerol (didodecanoyl, n-C12:0) in the periplasm. Cardiolipin hydrolase (periplasm, n-C12:0), no gene assigned.
- H2O + 1,2-didodecanoyl-sn-glycerol 3-phosphate → 1,2-Diacyl-sn-glycerol (didodecanoyl, n-C12:0) + Phosphate in the periplasm. Phosphatidate phosphatase (periplasmic, n-C12:0), no gene assigned.
- 2 Phosphatidylglycerol (ditetradecanoyl, n-C14:0) ⇌ Cardiolipin (tetratetradecanoyl, n-C14:0) + Glycerol in the periplasm. Cardiolipin synthase (periplasmic, n-C14:0), encoded by WP_010539865.1.
- Cardiolipin (tetratetradecanoyl, n-C14:0) + H2O → H+ + 1,2-ditetradecanoyl-sn-glycerol 3-phosphate + Phosphatidylglycerol (ditetradecanoyl, n-C14:0) in the periplasm. Cardiolipin hydrolase (periplasm, n-C14:0), no gene assigned.
- H2O + 1,2-ditetradecanoyl-sn-glycerol 3-phosphate → 1,2-Diacyl-sn-glycerol (ditetradecanoyl, n-C14:0) + Phosphate in the periplasm. Phosphatidate phosphatase (periplasmic, n-C14:0), no gene assigned.
- 2 Phosphatidylglycerol (dioctadecanoyl, n-C18:0) ⇌ Cardiolipin (tetraoctadecanoyl, n-C18:0) + Glycerol in the periplasm. Cardiolipin synthase (periplasmic, n-C18:0), encoded by WP_010539865.1.
- Cardiolipin (tetraoctadecanoyl, n-C18:0) + H2O → H+ + 1,2-dioctadecanoyl-sn-glycerol 3-phosphate + Phosphatidylglycerol (dioctadecanoyl, n-C18:0) in the periplasm. Cardiolipin hydrolase (periplasm, n-C18:0), no gene assigned.
- H2O + 1,2-dioctadecanoyl-sn-glycerol 3-phosphate → 1,2-Diacyl-sn-glycerol (dioctadecanoyl, n-C18:0) + Phosphate in the periplasm. Phosphatidate phosphatase (periplasmic, n-C18:0), no gene assigned.
- H2O + 1,2-dihexadec-9-enoyl-sn-glycerol 3-phosphate → 2-hexadec-9-enoyl-sn-glycerol 3-phosphate + Hexadecenoate (n-C16:1) in the periplasm. Phospholipase A1 (phosphatidate, n-C16:1) (periplasm), no gene assigned.
- H2O + 1,2-dioctadec-11-enoyl-sn-glycerol 3-phosphate → 2-octadec-11-enoyl-sn-glycerol 3-phosphate + Octadecenoate (n-C18:1) in the periplasm. Phospholipase A1 (phosphatidate, n-C18:1) (periplasm), no gene assigned.
- H2O + Phosphatidylethanolamine (didodecanoyl, n-C12:0) → 2-Acyl-sn-glycero-3-phosphoethanolamine (n-C12:0) + Dodecanoate (n-C12:0) + H+ in the periplasm. Phospholipase A1 (phosphatidylethanolamine, n-C12:0) (periplasm), no gene assigned.
- H2O + Phosphatidylethanolamine (ditetradecanoyl, n-C14:0) → 2-Acyl-sn-glycero-3-phosphoethanolamine (n-C14:0) + H+ + Tetradecanoate (n-C14:0) in the periplasm. Phospholipase A1 (phosphatidylethanolamine, n-C14:0) (periplasm), no gene assigned.
- H2O + Phosphatidylethanolamine (ditetradec-7-enoyl, n-C14:1) → 2-Acyl-sn-glycero-3-phosphoethanolamine (n-C14:1) + H+ + Tetradecenoate (n-C14:1) in the periplasm. Phospholipase A1 (phosphatidylethanolamine, n-C14:1) (periplasm), no gene assigned.
- H2O + Phosphatidylethanolamine (dihexadecanoyl, n-C16:0) → 2-Acyl-sn-glycero-3-phosphoethanolamine (n-C16:0) + H+ + Hexadecanoate (n-C16:0) in the periplasm. Phospholipase A1 (phosphatidylethanolamine, n-C16:0) (periplasm) (EC 3.1.1.32), no gene assigned.
- H2O + Phosphatidylethanolamine (dihexadec-9enoyl, n-C16:1) → 2-Acyl-sn-glycero-3-phosphoethanolamine (n-C16:1) + H+ + Hexadecenoate (n-C16:1) in the periplasm. Phospholipase A1 (phosphatidylethanolamine, n-C16:1) (periplasm), no gene assigned.
- H2O + Phosphatidylethanolamine (dioctadecanoyl, n-C18:0) → 2-Acyl-sn-glycero-3-phosphoethanolamine (n-C18:0) + H+ + Octadecanoate (n-C18:0) in the periplasm. Phospholipase A1 (phosphatidylethanolamine, n-C18:0) (periplasm) (EC 3.1.1.32), no gene assigned.
- H2O + Phosphatidylethanolamine (dioctadec-11-enoyl, n-C18:1) → 2-Acyl-sn-glycero-3-phosphoethanolamine (n-C18:1) + H+ + Octadecenoate (n-C18:1) in the periplasm. Phospholipase A1 (phosphatidylethanolamine, n-C18:1) (periplasm), no gene assigned.
- H2O + Phosphatidylglycerol (ditetradec-7-enoyl, n-C14:1) → 2-Acyl-sn-glycero-3-phosphoglycerol (n-C14:1) + H+ + Tetradecenoate (n-C14:1) in the periplasm. Phospholipase A1 (phosphatidylglycerol, n-C14:1) (periplasm), no gene assigned.
- H2O + Phosphatidylglycerol (dihexadec-9-enoyl, n-C16:1) → 2-Acyl-sn-glycero-3-phosphoglycerol (n-C16:1) + H+ + Hexadecenoate (n-C16:1) in the periplasm. Phospholipase A1 (phosphatidylglycerol, n-C16:1) (periplasm), no gene assigned.
- H2O + Phosphatidylglycerol (dioctadec-11-enoyl, n-C18:1) → 2-Acyl-sn-glycero-3-phosphoglycerol (n-C18:1) + H+ + Octadecenoate (n-C18:1) in the periplasm. Phospholipase A1 (phosphatidylglycerol, n-C18:1) (periplasm), no gene assigned.
- H2O + Cdp diacylglycerol (C16:0, C19:0) → CMP + 2 H+ + 1,2-sn-glycerol 3-phosphate in the cytosol. CDP-Diacylglycerol pyrophostatase (C16:0, C19:0), no gene assigned.
- CTP + H+ + 1,2-sn-glycerol 3-phosphate → Diphosphate + Cdp diacylglycerol (C16:0, C19:0) in the cytosol. CDP-diacylglycerol synthetase (C16:0, C19:0), encoded by WP_010541562.1.
- H2O + Cdp diacylglycerol (C19:0, C19:0) → CMP + 2 H+ + 1,2-sn-glycerol 3-phosphate in the cytosol. CDAPPA190, no gene assigned.
- CTP + H+ + 1,2-sn-glycerol 3-phosphate → Diphosphate + Cdp diacylglycerol (C19:0, C19:0) in the cytosol. DASYN190190, encoded by WP_010541562.1.
- 1,2-Diacyl-sn-glycerol (ditetradec-7-enoyl, n-C14:1) + ATP → ADP + H+ + 1,2-ditetradec-7-enoyl-sn-glycerol 3-phosphate in the cytosol. Diacylglycerol kinase (n-C14:1), encoded by WP_010541116.1.
- H2O + 1,2-ditetradec-7-enoyl-sn-glycerol 3-phosphate → 1,2-Diacyl-sn-glycerol (ditetradec-7-enoyl, n-C14:1) + Phosphate in the cytosol. Phosphatidate phosphatase (n-C14:1), no gene assigned.